Oxidative phosphorylation in Vigna unguiculata

Class: Energy metabolism. Proteins placed by automatic annotation (unreviewed entries).

Member: cytochrome-c oxidase (EC 7.1.1.9). Genes: DEO72_LG1g2699 (A0A4D6KX22), DEO72_LG2g2675 (A0A4D6L1H3), cox1 (A0A8F2YV31)
  4 Fe(II)-[cytochrome c] + O2 + 8 H(+)(in) = 4 Fe(III)-[cytochrome c] + 2 H2O + 4 H(+)(out) [RHEA:11436]
